L-leucine biosynthesis in Saccharolobus shibatae

Class: Amino-acid biosynthesis. Proteins placed by automatic annotation (unreviewed entries).

Sub-pathway: L-leucine from 3-methyl-2-oxobutanoate
Step 2 of 4: 3-isopropylmalate dehydratase (EC 4.2.1.33). Genes: leuC (J5U22_01283, A0A8F5C0F6), leuD (J5U22_01282, A0A8F5C0H5)
  (2R,3S)-3-isopropylmalate = (2S)-2-isopropylmalate [RHEA:32287]
